RNA biosynthesis > RNA polymerase II-dependent transcription > SAGA transcription co-activator complex > ADA2 component
Cyanidioschyzon merolae, MapMan bin assignment (Mercator4 X4, Ensembl Plants 39)

Identifier: 15.3.5.3
Parent bin: RNA biosynthesis > RNA polymerase II-dependent transcription > SAGA transcription co-activator complex

Genes assigned to this bin (2):
- CYME_CMP134C (similar to transcriptional adaptor like protein)
- CYME_CMS495C (probable transcriptional adaptor ADA2)
